AGORA2 Leptotrichia hofstadii DSM 21651: Transport, periplasmatic
Organism: Leptotrichia hofstadii DSM 21651
214 reactions.
Reactions are grouped by the subsystem they have in other AGORA2 strains.

1. meso-2,6-Diaminoheptanedioate diffusion extracellular to periplasm (26DAP_Mtex)
   meso-2,6-Diaminoheptanedioate [extracellular] <=> meso-2,6-Diaminoheptanedioate [periplasm]

2. M-diaminopimelic acid ABC transport, periplasmatic (DAPabcpp)
   meso-2,6-Diaminoheptanedioate [periplasm] + ATP [cytoplasm] + H2O [cytoplasm] => meso-2,6-Diaminoheptanedioate [cytoplasm] + ADP [cytoplasm] + H+ [cytoplasm] + phosphate [cytoplasm]

3. acetaldehyde diffusion extracellular to periplasm (ACALDtex)
   Acetaldehyde [extracellular] <=> Acetaldehyde [periplasm]

4. Acetaldehyde Reversible Transport, periplasmatic (ACALDtpp)
   Acetaldehyde [periplasm] <=> Acetaldehyde [cytoplasm]

5. N-acetyl-D-glucosamine diffusion extracellular to periplasm (ACGAMtex)
   N-acetyl-D-glucosamine [extracellular] <=> N-acetyl-D-glucosamine [periplasm]

6. N-Acetyl-D-glucosamine transport via PEP:Pyr PTS, periplasmatic (ACGAptspp)
   N-acetyl-D-glucosamine [periplasm] + Phosphoenolpyruvate [cytoplasm] => N-acetyl-D-glucosamine 6-phosphate(2-) [cytoplasm] + Pyruvate [cytoplasm]

7. acetate diffusion extracellular to periplasm (ACtex)
   Acetate [extracellular] <=> Acetate [periplasm]

8. acetate transporter, periplasmatic (ACtrpp)
   Acetate [periplasm] <=> Acetate [cytoplasm]

9. L-alanyl-L-aspartate diffusion extracellular to periplasm (ALAASPtex)
   L-alanyl-L-aspartate [extracellular] <=> L-alanyl-L-aspartate [periplasm]

10. L-alanyl-L-aspartate transport via ABC system, periplasmatic (ALAASPabcpp)
   L-alanyl-L-aspartate [periplasm] + ATP [cytoplasm] + H2O [cytoplasm] => ADP [cytoplasm] + L-alanyl-L-aspartate [cytoplasm] + H+ [cytoplasm] + phosphate [cytoplasm]

11. L-alanyl-L-glutamine diffusion extracellular to periplasm (ALAGLNtex)
   L-alanyl-L-glutamine [extracellular] <=> L-alanyl-L-glutamine [periplasm]

12. L-alanyl-L-glutamine transport via ABC system, periplasmatic (ALAGLNabcpp)
   L-alanyl-L-glutamine [periplasm] + ATP [cytoplasm] + H2O [cytoplasm] => ADP [cytoplasm] + L-alanyl-L-glutamine [cytoplasm] + H+ [cytoplasm] + phosphate [cytoplasm]

13. L-alanyl-L-glutamate diffusion extracellular to periplasm (ALAGLUtex)
   L-alanyl-L-glutamate [extracellular] <=> L-alanyl-L-glutamate [periplasm]

14. L-alanyl-L-glutamate transport via ABC system, periplasmatic (ALAGLUabcpp)
   L-alanyl-L-glutamate [periplasm] + ATP [cytoplasm] + H2O [cytoplasm] => ADP [cytoplasm] + L-alanyl-L-glutamate [cytoplasm] + H+ [cytoplasm] + phosphate [cytoplasm]

15. L-alanylglycine diffusion extracellular to periplasm (ALAGLYtex)
   L-alanylglycine [extracellular] <=> L-alanylglycine [periplasm]

16. L-alanylglycine transport via ABC system, periplasmatic (ALAGLYabcpp)
   L-alanylglycine [periplasm] + ATP [cytoplasm] + H2O [cytoplasm] => ADP [cytoplasm] + L-alanylglycine [cytoplasm] + H+ [cytoplasm] + phosphate [cytoplasm]

17. L-alanyl-L-histidine diffusion extracellular to periplasm (ALAHIStex)
   L-alanyl-L-histidine [extracellular] <=> L-alanyl-L-histidine [periplasm]

18. L-alanyl-L-histidine transport via ABC system, periplasmatic (ALAHISabcpp)
   L-alanyl-L-histidine [periplasm] + ATP [cytoplasm] + H2O [cytoplasm] => ADP [cytoplasm] + L-alanyl-L-histidine [cytoplasm] + H+ [cytoplasm] + phosphate [cytoplasm]

19. L-alanyl-L-leucine diffusion extracellular to periplasm (ALALEUtex)
   L-alanyl-L-leucine [extracellular] <=> L-alanyl-L-leucine [periplasm]

20. L-alanyl-L-leucine transport via ABC system, periplasmatic (ALALEUabcpp)
   L-alanyl-L-leucine [periplasm] + ATP [cytoplasm] + H2O [cytoplasm] => ADP [cytoplasm] + L-alanyl-L-leucine [cytoplasm] + H+ [cytoplasm] + phosphate [cytoplasm]

21. L-alanyl-L-threonine diffusion extracellular to periplasm (ALATHRtex)
   L-alanyl-L-threonine [extracellular] <=> L-alanyl-L-threonine [periplasm]

22. L-alanyl-L-threonine transport via ABC system, periplasmatic (ALATHRabcpp)
   L-alanyl-L-threonine [periplasm] + ATP [cytoplasm] + H2O [cytoplasm] => ADP [cytoplasm] + L-alanyl-L-threonine [cytoplasm] + H+ [cytoplasm] + phosphate [cytoplasm]

23. L-alanine diffusion extracellular to periplasm (ALA_Ltex)
   L-alanine [extracellular] <=> L-alanine [periplasm]

24. L-Alanine Reversible Transport via Proton Symport, periplasmatic (ALAt2rpp)
   L-alanine [periplasm] + H+ [periplasm] <=> L-alanine [cytoplasm] + H+ [cytoplasm]

25. Arbutin diffusion extracellular to periplasm (ARBTtex)
   Arbutin [extracellular] <=> Arbutin [periplasm]

26. arbutin transport via PEP:Pyr PTS, periplasmatic (ARBTptspp)
   Arbutin [periplasm] + Phosphoenolpyruvate [cytoplasm] => Arbutin 6-phosphate [cytoplasm] + Pyruvate [cytoplasm]

27. L-arginine diffusion extracellular to periplasm (ARG_Ltex)
   L-arginine [extracellular] <=> L-arginine [periplasm]

28. Y+Lat2 Utilized Transport, periplasmatic (r1667pp)
   L-arginine [periplasm] + Ornithine [cytoplasm] <=> L-arginine [cytoplasm] + Ornithine [periplasm]

29. Ornithine diffusion extracellular to periplasm (ORNtex)
   Ornithine [extracellular] <=> Ornithine [periplasm]

30. Arsenobetaine diffusion extracellular to periplasm (ARSENBtex)
   Arsenobetaine [extracellular] <=> Arsenobetaine [periplasm]

31. arsenobetaine transport in via ABC system, periplasmatic (ARSENBabcpp)
   Arsenobetaine [periplasm] + ATP [cytoplasm] + H2O [cytoplasm] => ADP [cytoplasm] + Arsenobetaine [cytoplasm] + H+ [cytoplasm] + phosphate [cytoplasm]

32. Biotin diffusion extracellular to periplasm (BTNtex)
   Biotin [extracellular] <=> Biotin [periplasm]

33. Biotin transport via ABC system, periplasmatic (BTNabcpp)
   ATP [cytoplasm] + Biotin [periplasm] + H2O [cytoplasm] => ADP [cytoplasm] + Biotin [cytoplasm] + H+ [cytoplasm] + phosphate [cytoplasm]

34. calcium(2+) diffusion extracellular to periplasm (CA2tex), EC 3.6.3.8
   calcium(2+) [extracellular] <=> calcium(2+) [periplasm]

35. Calcium transport via proton antiport, irreversible, periplasmatic (CAt4ipp)
   calcium(2+) [periplasm] + H+ [cytoplasm] => calcium(2+) [cytoplasm] + H+ [periplasm]

36. cadmium transport out via ABC system, periplasmatic (CD2abc1pp)
   ATP [cytoplasm] + Cadmium [cytoplasm] + H2O [cytoplasm] => ADP [cytoplasm] + Cadmium [periplasm] + H+ [cytoplasm] + phosphate [cytoplasm]

37. Cadmium diffusion extracellular to periplasm (CD2tex)
   Cadmium [extracellular] <=> Cadmium [periplasm]

38. cellobiose diffusion extracellular to periplasm (CELLBtex)
   cellobiose [extracellular] <=> cellobiose [periplasm]

39. cellobiose transport via PEPPyr PTS, periplasmatic (CELBptspp)
   cellobiose [periplasm] + Phosphoenolpyruvate [cytoplasm] => 6-Phospho-beta-D-glucosyl-(1,4)-D-glucose [cytoplasm] + Pyruvate [cytoplasm]

40. L-cysteinylglycine diffusion extracellular to periplasm (CGLYtex)
   L-cysteinylglycine [extracellular] <=> L-cysteinylglycine [periplasm]

41. L-cysteinylglycine transport via ABC system, periplasmatic (CGLYabcpp)
   ATP [cytoplasm] + L-cysteinylglycine [periplasm] + H2O [cytoplasm] => ADP [cytoplasm] + L-cysteinylglycine [cytoplasm] + H+ [cytoplasm] + phosphate [cytoplasm]

42. Chloride diffusion extracellular to periplasm (CLtex)
   Chloride [extracellular] <=> Chloride [periplasm]

43. Major Facilitator(MFS) TCDB:2.A.1.14.6, periplasmatic (r2137pp)
   Chloride [periplasm] <=> Chloride [cytoplasm]

44. carbon dioxide diffusion extracellular to periplasm (CO2tex)
   CO2 [extracellular] <=> CO2 [periplasm]

45. CO2 Transporter via Diffusion, periplasmatic (CO2tpp)
   CO2 [periplasm] <=> CO2 [cytoplasm]

46. Co2+ diffusion extracellular to periplasm (COBALT2tex)
   Co2+ [extracellular] <=> Co2+ [periplasm]

47. cobalt transport in/out via permease (no H+), periplasmatic (COBALTt5pp)
   Co2+ [cytoplasm] <=> Co2+ [periplasm]

48. chromate transport out via proton antiport, periplasmatic (CRO4t3pp)
   chromate [cytoplasm] + H+ [periplasm] <=> chromate [periplasm] + H+ [cytoplasm]

49. chromate diffusion extracellular to periplasm (CRO4tex)
   chromate [extracellular] <=> chromate [periplasm]

50. crotonobetaine diffusion extracellular to periplasm (CTBTtex)
   crotonobetaine [extracellular] <=> crotonobetaine [periplasm]

51. Crotono-betaine ABC transport, periplasmatic (CTBTabcpp)
   ATP [cytoplasm] + crotonobetaine [periplasm] + H2O [cytoplasm] => ADP [cytoplasm] + crotonobetaine [cytoplasm] + H+ [cytoplasm] + phosphate [cytoplasm]

52. Cu2+ diffusion extracellular to periplasm (CU2tex)
   Cu2+ [extracellular] <=> Cu2+ [periplasm]

53. Copper transport via ABC system, periplasmatic (Cuabcpp)
   ATP [cytoplasm] + Cu2+ [periplasm] + H2O [cytoplasm] => ADP [cytoplasm] + Cu2+ [cytoplasm] + H+ [cytoplasm] + phosphate [cytoplasm]

54. Copper export via ATPase, periplasmatic (Cut1pp)
   ATP [cytoplasm] + Cu2+ [cytoplasm] + H2O [cytoplasm] => ADP [cytoplasm] + Cu2+ [periplasm] + H+ [cytoplasm] + phosphate [cytoplasm]

55. 2-deoxy-D-ribose diffusion extracellular to periplasm (DRIBtex)
   2-deoxy-D-ribose [extracellular] <=> 2-deoxy-D-ribose [periplasm]

56. Deoxyribose transport via ABC system, periplasmatic (DRIBabcpp)
   ATP [cytoplasm] + 2-deoxy-D-ribose [periplasm] + H2O [cytoplasm] => ADP [cytoplasm] + 2-deoxy-D-ribose [cytoplasm] + H+ [cytoplasm] + phosphate [cytoplasm]

57. etha[c] diffusion extracellular to periplasm (ETHAtex)
   Ethanolamine [extracellular] <=> Ethanolamine [periplasm]

58. Ethanolamine transport in via proton symport, periplasmatic (ETHAt2pp)
   Ethanolamine [periplasm] + H+ [periplasm] => Ethanolamine [cytoplasm] + H+ [cytoplasm]

59. ethanol diffusion extracellular to periplasm (ETOHtex)
   Ethanol [extracellular] <=> Ethanol [periplasm]

60. ethanol reversible transport via proton symport, periplasmatic (ETOHt2rpp)
   Ethanol [periplasm] + H+ [periplasm] <=> Ethanol [cytoplasm] + H+ [cytoplasm]

61. Fe2+ diffusion extracellular to periplasm (FE2tex)
   Fe2+ [extracellular] <=> Fe2+ [periplasm]

62. iron (II) transport via ABC system, periplasmatic (FE2abcpp)
   ATP [cytoplasm] + Fe2+ [periplasm] + H2O [cytoplasm] => ADP [cytoplasm] + Fe2+ [cytoplasm] + H+ [cytoplasm] + phosphate [cytoplasm]

63. Fe3+ diffusion extracellular to periplasm (FE3tex)
   Fe3+ [extracellular] <=> Fe3+ [periplasm]

64. iron (III) transport via ABC system, periplasmatic (FE3abcpp), EC 3.6.3.30
   ATP [cytoplasm] + Fe3+ [periplasm] + H2O [cytoplasm] => ADP [cytoplasm] + Fe3+ [cytoplasm] + H+ [cytoplasm] + phosphate [cytoplasm]

65. iron III transport, periplasmatic (FE3t4pp)
   Fe3+ [periplasm] => Fe3+ [cytoplasm]

66. Folate diffusion extracellular to periplasm (FOLtex)
   Folate [extracellular] <=> Folate [periplasm]

67. FOLt, periplasmatic (FOLtpp)
   Folate [periplasm] + H+ [periplasm] <=> Folate [cytoplasm] + H+ [cytoplasm]

68. Formate diffusion extracellular to periplasm (FORtex)
   Formate [extracellular] <=> Formate [periplasm]

69. formate transport in via proton symport, periplasmatic (FORt2rpp)
   Formate [periplasm] + H+ [periplasm] <=> Formate [cytoplasm] + H+ [cytoplasm]

70. D-Fructose diffusion extracellular to periplasm (FRUtex)
   D-Fructose [extracellular] <=> D-Fructose [periplasm]

71. D-fructose transport via PEP:Pyr PTS, periplasmatic (FRUptspp)
   D-Fructose [periplasm] + Phosphoenolpyruvate [cytoplasm] => D-Fructose 1-phosphate [cytoplasm] + Pyruvate [cytoplasm]

72. Fumarate diffusion extracellular to periplasm (FUMtex)
   Fumarate [extracellular] <=> Fumarate [periplasm]

73. fumarate irreversible transport via symport, periplasmatic (FUMt2pp)
   Fumarate [periplasm] + H+ [periplasm] => Fumarate [cytoplasm] + H+ [cytoplasm]

74. galactitol diffusion extracellular to periplasm (GALTtex)
   galactitol [extracellular] <=> galactitol [periplasm]

75. Galactitol transport via PEP:Pyr PTS, periplasmatic (GALTptspp)
   galactitol [periplasm] + Phosphoenolpyruvate [cytoplasm] => Galactitol 1-phosphate [cytoplasm] + Pyruvate [cytoplasm]

76. D-Glucosamine diffusion extracellular to periplasm (GAMtex)
   D-Glucosamine [extracellular] <=> D-Glucosamine [periplasm]

77. D-glucosamine transport via PEP:Pyr PTS, periplasmatic (GAMptspp)
   D-Glucosamine [periplasm] + Phosphoenolpyruvate [cytoplasm] => D-Glucosamine 6-phosphate [cytoplasm] + Pyruvate [cytoplasm]

78. gamma-butyrobetaine diffusion extracellular to periplasm (GBBTNtex)
   gamma-butyrobetaine [extracellular] <=> gamma-butyrobetaine [periplasm]

79. gbbtn[c] ABC transport, periplasmatic (GBBTNabcpp)
   ATP [cytoplasm] + gamma-butyrobetaine [periplasm] + H2O [cytoplasm] => ADP [cytoplasm] + gamma-butyrobetaine [cytoplasm] + H+ [cytoplasm] + phosphate [cytoplasm]

80. D-glucose diffusion extracellular to periplasm (GLC_Dtex)
   D-glucose [extracellular] <=> D-glucose [periplasm]

81. D-glucose transport via ABC system, periplasmatic (GLCabcpp), EC 3.6.3.17
   ATP [cytoplasm] + D-glucose [periplasm] + H2O [cytoplasm] => ADP [cytoplasm] + D-glucose [cytoplasm] + H+ [cytoplasm] + phosphate [cytoplasm]

82. D-glucose transport via PEP:Pyr PTS, periplasmatic (GLCptspp)
   D-glucose [periplasm] + Phosphoenolpyruvate [cytoplasm] => D-Glucose 6-phosphate [cytoplasm] + Pyruvate [cytoplasm]

83. L-glutamine diffusion extracellular to periplasm (GLN_Ltex)
   L-glutamine [extracellular] <=> L-glutamine [periplasm]

84. L-glutamine transport via ABC system, periplasmatic (GLNabcpp), EC 3.6.3.21
   ATP [cytoplasm] + L-glutamine [periplasm] + H2O [cytoplasm] => ADP [cytoplasm] + L-glutamine [cytoplasm] + H+ [cytoplasm] + phosphate [cytoplasm]

85. L-glutamate diffusion extracellular to periplasm (GLU_Ltex)
   L-glutamate [extracellular] <=> L-glutamate [periplasm]

86. L-glutamate transport via proton symport, reversible, periplasmatic (GLUt2rpp)
   L-glutamate [periplasm] + H+ [periplasm] <=> L-glutamate [cytoplasm] + H+ [cytoplasm]

87. Na+/glutamate symport (reversible), periplasmatic (GLUt4rpp)
   L-glutamate [periplasm] + Sodium [periplasm] <=> L-glutamate [cytoplasm] + Sodium [cytoplasm]

88. Glycyl-L-asparagine diffusion extracellular to periplasm (GLYASNtex)
   Glycyl-L-asparagine [extracellular] <=> Glycyl-L-asparagine [periplasm]

89. Glycyl-L-asparagine transport via ABC system, periplasmatic (GLYASNabcpp)
   ATP [cytoplasm] + Glycyl-L-asparagine [periplasm] + H2O [cytoplasm] => ADP [cytoplasm] + Glycyl-L-asparagine [cytoplasm] + H+ [cytoplasm] + phosphate [cytoplasm]

90. Glycyl-L-aspartate diffusion extracellular to periplasm (GLYASPtex)
   Glycyl-L-aspartate [extracellular] <=> Glycyl-L-aspartate [periplasm]

91. Glycyl-L-aspartate transport via ABC system, periplasmatic (GLYASPabcpp)
   ATP [cytoplasm] + Glycyl-L-aspartate [periplasm] + H2O [cytoplasm] => ADP [cytoplasm] + Glycyl-L-aspartate [cytoplasm] + H+ [cytoplasm] + phosphate [cytoplasm]

92. glycine betaine diffusion extracellular to periplasm (GLYBtex)
   glycine betaine [extracellular] <=> glycine betaine [periplasm]

93. Glycine betaine transport via ABC system, periplasmatic (GLYBabcpp)
   ATP [cytoplasm] + glycine betaine [periplasm] + H2O [cytoplasm] => ADP [cytoplasm] + glycine betaine [cytoplasm] + H+ [cytoplasm] + phosphate [cytoplasm]

94. Gly-Cys diffusion extracellular to periplasm (GLYCYStex)
   Gly-Cys [extracellular] <=> Gly-Cys [periplasm]

95. Gly-Cys ABC transporter, periplasmatic (GLYCYSabcpp)
   ATP [cytoplasm] + Gly-Cys [periplasm] + H2O [cytoplasm] => ADP [cytoplasm] + Gly-Cys [cytoplasm] + H+ [cytoplasm] + phosphate [cytoplasm]

96. Glycyl-L-glutamine diffusion extracellular to periplasm (GLYGLNtex)
   Glycyl-L-glutamine [extracellular] <=> Glycyl-L-glutamine [periplasm]

97. Glycyl-L-glutamine transport via ABC system, periplasmatic (GLYGLNabcpp)
   ATP [cytoplasm] + Glycyl-L-glutamine [periplasm] + H2O [cytoplasm] => ADP [cytoplasm] + Glycyl-L-glutamine [cytoplasm] + H+ [cytoplasm] + phosphate [cytoplasm]

98. Glycyl-L-glutamate diffusion extracellular to periplasm (GLYGLUtex)
   Glycyl-L-glutamate [extracellular] <=> Glycyl-L-glutamate [periplasm]

99. Glycyl-L-glutamate transport via ABC system, periplasmatic (GLYGLUabcpp)
   ATP [cytoplasm] + Glycyl-L-glutamate [periplasm] + H2O [cytoplasm] => ADP [cytoplasm] + Glycyl-L-glutamate [cytoplasm] + H+ [cytoplasm] + phosphate [cytoplasm]

100. Glycylleucine diffusion extracellular to periplasm (GLYLEUtex)
   Glycylleucine [extracellular] <=> Glycylleucine [periplasm]

101. Transport of Glycylleucine by the Apical Pept1 Amino Acid Transporters, periplasmatic (GLYLEUPEPT1tcpp)
   Glycylleucine [periplasm] + H+ [periplasm] => Glycylleucine [cytoplasm] + H+ [cytoplasm]

102. Glycyl-L-methionine diffusion extracellular to periplasm (GLYMETtex)
   Glycyl-L-methionine [extracellular] <=> Glycyl-L-methionine [periplasm]

103. Glycyl-L-methionine transport via ABC system, periplasmatic (GLYMETabcpp)
   ATP [cytoplasm] + Glycyl-L-methionine [periplasm] + H2O [cytoplasm] => ADP [cytoplasm] + Glycyl-L-methionine [cytoplasm] + H+ [cytoplasm] + phosphate [cytoplasm]

104. Glycylphenylalanine diffusion extracellular to periplasm (GLYPHEtex)
   Glycylphenylalanine [extracellular] <=> Glycylphenylalanine [periplasm]

105. Glycyl-L-phenylalanine transport via ABC system, periplasmatic (GLYPHEabcpp)
   ATP [cytoplasm] + Glycylphenylalanine [periplasm] + H2O [cytoplasm] => ADP [cytoplasm] + Glycylphenylalanine [cytoplasm] + H+ [cytoplasm] + phosphate [cytoplasm]

106. Glycylproline diffusion extracellular to periplasm (GLYPROtex)
   Glycylproline [extracellular] <=> Glycylproline [periplasm]

107. Glycyl-L-proline transport via ABC system, periplasmatic (GLYPROabcpp)
   ATP [cytoplasm] + Glycylproline [periplasm] + H2O [cytoplasm] => ADP [cytoplasm] + Glycylproline [cytoplasm] + H+ [cytoplasm] + phosphate [cytoplasm]

108. Glycyl-L-tyrosine diffusion extracellular to periplasm (GLYTYRtex)
   Glycyl-L-tyrosine [extracellular] <=> Glycyl-L-tyrosine [periplasm]

109. Glycyl-L-tyrosine transport via ABC system, periplasmatic (GLYTYRabcpp)
   ATP [cytoplasm] + Glycyl-L-tyrosine [periplasm] + H2O [cytoplasm] => ADP [cytoplasm] + Glycyl-L-tyrosine [cytoplasm] + H+ [cytoplasm] + phosphate [cytoplasm]

110. Glycine diffusion extracellular to periplasm (GLYtex)
   Glycine [extracellular] <=> Glycine [periplasm]

111. glycine reversible transport via sodium symport, periplasmatic (GLYt4rpp)
   Glycine [periplasm] + Sodium [periplasm] <=> Glycine [cytoplasm] + Sodium [cytoplasm]

112. Water diffusion extracellular to periplasm (H2Otex)
   H2O [extracellular] <=> H2O [periplasm]

113. H2O Transport via Diffusion, periplasmatic (H2Otpp)
   H2O [periplasm] <=> H2O [cytoplasm]

114. Bicarbonate diffusion extracellular to periplasm (HCO3tex)
   Bicarbonate [extracellular] <=> Bicarbonate [periplasm]

115. Bicarbonate ABC transporter, periplasmatic (HCO3abcpp)
   ATP [cytoplasm] + H2O [cytoplasm] + Bicarbonate [periplasm] => ADP [cytoplasm] + H+ [cytoplasm] + Bicarbonate [cytoplasm] + phosphate [cytoplasm]

116. Mercury (Hg+2) ABC transporter, periplasmatic (HG2abcpp)
   ATP [cytoplasm] + H2O [cytoplasm] + Hg2+ [cytoplasm] => ADP [cytoplasm] + H+ [cytoplasm] + Hg2+ [periplasm] + phosphate [cytoplasm]

117. Hg2+ diffusion extracellular to periplasm (HG2tex)
   Hg2+ [extracellular] <=> Hg2+ [periplasm]

118. Hypoxanthine diffusion extracellular to periplasm (HXANtex)
   Hypoxanthine [extracellular] <=> Hypoxanthine [periplasm]

119. Hypoxanthine Transport, periplasmatic (HYXNtpp)
   Hypoxanthine [periplasm] <=> Hypoxanthine [cytoplasm]

120. proton diffusion extracellular to periplasm (Htex)
   H+ [extracellular] <=> H+ [periplasm]

121. L-isoleucine diffusion extracellular to periplasm (ILE_Ltex)
   L-isoleucine [extracellular] <=> L-isoleucine [periplasm]

122. L-isoleucine transport via ABC system, periplasmatic (ILEabcpp)
   ATP [cytoplasm] + H2O [cytoplasm] + L-isoleucine [periplasm] => ADP [cytoplasm] + H+ [cytoplasm] + L-isoleucine [cytoplasm] + phosphate [cytoplasm]

123. potassium diffusion extracellular to periplasm (Ktex)
   potassium [extracellular] <=> potassium [periplasm]

124. potassium transport via uniport reversible (facilitated diffusion), periplasmatic (Kt1rpp)
   potassium [periplasm] <=> potassium [cytoplasm]

125. potassium proton antiporter irreversible, periplasmatic (Kt3pp)
   H+ [periplasm] + potassium [cytoplasm] => H+ [cytoplasm] + potassium [periplasm]

126. D-lactate diffusion extracellular to periplasm (LAC_Dtex)
   D-lactate [extracellular] <=> D-lactate [periplasm]

127. D-Lactate Transport via Proton Symport, periplasmatic (D_LACt2pp)
   H+ [periplasm] + D-lactate [periplasm] <=> H+ [cytoplasm] + D-lactate [cytoplasm]

128. L-lactate diffusion extracellular to periplasm (LAC_Ltex)
   L-lactate [extracellular] <=> L-lactate [periplasm]

129. L-Lactate Reversible Transport via Proton Symport, periplasmatic (L_LACt2rpp)
   H+ [periplasm] + L-lactate [periplasm] <=> H+ [cytoplasm] + L-lactate [cytoplasm]

130. Lactose diffusion extracellular to periplasm (LCTStex)
   Lactose [extracellular] <=> Lactose [periplasm]

131. Lactose transport via PEP:Pyr PTS, periplasmatic (LACptspp)
   Lactose [periplasm] + Phosphoenolpyruvate [cytoplasm] => Lactose 6-phosphate [cytoplasm] + Pyruvate [cytoplasm]

132. L-leucine diffusion extracellular to periplasm (LEU_Ltex)
   L-leucine [extracellular] <=> L-leucine [periplasm]

133. L-leucine transport via ABC system, periplasmatic (LEUabcpp)
   ATP [cytoplasm] + H2O [cytoplasm] + L-leucine [periplasm] => ADP [cytoplasm] + H+ [cytoplasm] + L-leucine [cytoplasm] + phosphate [cytoplasm]

134. Maltose diffusion extracellular to periplasm (MALTtex)
   Maltose [extracellular] <=> Maltose [periplasm]

135. maltose transport via ABC system, periplasmatic (MALTabcpp), EC 3.6.3.19
   ATP [cytoplasm] + H2O [cytoplasm] + Maltose [periplasm] => ADP [cytoplasm] + H+ [cytoplasm] + Maltose [cytoplasm] + phosphate [cytoplasm]

136. maltose transport via PEP:Pyr PTS, periplasmatic (MALTptspp)
   Maltose [periplasm] + Phosphoenolpyruvate [cytoplasm] => Maltose 6-phosphate [cytoplasm] + Pyruvate [cytoplasm]

137. D-Mannose diffusion extracellular to periplasm (MANtex)
   D-Mannose [extracellular] <=> D-Mannose [periplasm]

138. mannose transport via ABC transporter, periplasmatic (MANabcpp)
   ATP [cytoplasm] + H2O [cytoplasm] + D-Mannose [periplasm] => ADP [cytoplasm] + H+ [cytoplasm] + D-Mannose [cytoplasm] + phosphate [cytoplasm]

139. D-mannose transport via PEP:Pyr PTS, periplasmatic (MANptspp)
   D-Mannose [periplasm] + Phosphoenolpyruvate [cytoplasm] => D-Mannose 6-phosphate [cytoplasm] + Pyruvate [cytoplasm]

140. L-methionyl-L-alanine diffusion extracellular to periplasm (METALAtex)
   L-methionyl-L-alanine [extracellular] <=> L-methionyl-L-alanine [periplasm]

141. L-methionyl-L-alanine transport via ABC system, periplasmatic (METALAabcpp)
   ATP [cytoplasm] + H2O [cytoplasm] + L-methionyl-L-alanine [periplasm] => ADP [cytoplasm] + H+ [cytoplasm] + L-methionyl-L-alanine [cytoplasm] + phosphate [cytoplasm]

142. L-methionine-R-sulfoxide diffusion extracellular to periplasm (METSOX_R_Ltex)
   L-methionine-R-sulfoxide [extracellular] <=> L-methionine-R-sulfoxide [periplasm]

143. L-methionine R-oxide transport via ABC system, periplasmatic (METSOX2abcpp)
   ATP [cytoplasm] + H2O [cytoplasm] + L-methionine-R-sulfoxide [periplasm] => ADP [cytoplasm] + H+ [cytoplasm] + L-methionine-R-sulfoxide [cytoplasm] + phosphate [cytoplasm]

144. L-Methionine Sulfoxide diffusion extracellular to periplasm (METSOX_S_Ltex)
   L-Methionine Sulfoxide [extracellular] <=> L-Methionine Sulfoxide [periplasm]

145. L-methionine S-oxide transport via ABC system, periplasmatic (METSOX1abcpp)
   ATP [cytoplasm] + H2O [cytoplasm] + L-Methionine Sulfoxide [periplasm] => ADP [cytoplasm] + H+ [cytoplasm] + L-Methionine Sulfoxide [cytoplasm] + phosphate [cytoplasm]

146. D-Methionine diffusion extracellular to periplasm (MET_Dtex)
   D-Methionine [extracellular] <=> D-Methionine [periplasm]

147. D-methionine transport via ABC system, periplasmatic (METDabcpp)
   ATP [cytoplasm] + H2O [cytoplasm] + D-Methionine [periplasm] => ADP [cytoplasm] + H+ [cytoplasm] + D-Methionine [cytoplasm] + phosphate [cytoplasm]

148. L-methionine diffusion extracellular to periplasm (MET_Ltex)
   L-methionine [extracellular] <=> L-methionine [periplasm]

149. L-methionine transport via ABC system, periplasmatic (METabcpp)
   ATP [cytoplasm] + H2O [cytoplasm] + L-methionine [periplasm] => ADP [cytoplasm] + H+ [cytoplasm] + L-methionine [cytoplasm] + phosphate [cytoplasm]

150. magnesium diffusion extracellular to periplasm (MG2tex)
   magnesium [extracellular] <=> magnesium [periplasm]

151. magnesium transport via ABC system, periplasmatic (MG2abcpp)
   ATP [cytoplasm] + H2O [cytoplasm] + magnesium [periplasm] => ADP [cytoplasm] + H+ [cytoplasm] + magnesium [cytoplasm] + phosphate [cytoplasm]

152. magnesium transport in/out via permease (no H+), periplasmatic (MGt5pp)
   magnesium [cytoplasm] <=> magnesium [periplasm]

153. Mn2+ diffusion extracellular to periplasm (MN2tex)
   Mn2+ [extracellular] <=> Mn2+ [periplasm]

154. manganese transport via ABC system, periplasmatic (MNabcpp)
   ATP [cytoplasm] + H2O [cytoplasm] + Mn2+ [periplasm] => ADP [cytoplasm] + H+ [cytoplasm] + Mn2+ [cytoplasm] + phosphate [cytoplasm]

155. D-Mannitol diffusion extracellular to periplasm (MNLtex)
   D-Mannitol [extracellular] <=> D-Mannitol [periplasm]

156. mannitol transport via PEP:Pyr PTS, periplasmatic (MNLptspp)
   D-Mannitol [periplasm] + Phosphoenolpyruvate [cytoplasm] => D-Mannitol 1-phosphate [cytoplasm] + Pyruvate [cytoplasm]

157. Menaquinone 7 diffusion extracellular to periplasm (MQN7tex)
   Menaquinone 7 [extracellular] <=> Menaquinone 7 [periplasm]

158. Menaquinone secretion (menaquinone 7), periplasmatic (MK7tepp)
   Menaquinone 7 [periplasm] => Menaquinone 7 [cytoplasm]

159. Sodium diffusion extracellular to periplasm (NA1tex)
   Sodium [extracellular] <=> Sodium [periplasm]

160. Nicotinic acid transport by proton symport reversible, periplasmatic (NACt2rpp)
   H+ [cytoplasm] + Nicotinate [cytoplasm] <=> H+ [periplasm] + Nicotinate [periplasm]

161. Nicotinate diffusion extracellular to periplasm (NACtex)
   Nicotinate [extracellular] <=> Nicotinate [periplasm]

162. Transport of Ammonium ion, periplasmatic (NH4tbpp)
   Ammonium [periplasm] <=> Ammonium [cytoplasm]

163. Ammonium diffusion extracellular to periplasm (NH4tex)
   Ammonium [extracellular] <=> Ammonium [periplasm]

164. O2 transport in via diffusion, periplasmatic (O2t5ipp)
   O2 [periplasm] => O2 [cytoplasm]

165. O2 diffusion extracellular to periplasm (O2tex)
   O2 [extracellular] <=> O2 [periplasm]

166. octadecanoate (n-C18:0) diffusion extracellular to periplasm (OCDCAtex)
   octadecanoate (n-C18:0) [extracellular] <=> octadecanoate (n-C18:0) [periplasm]

167. Octadecanoate transport via proton symport, periplasmatic (OCDCAt2pp)
   H+ [periplasm] + octadecanoate (n-C18:0) [periplasm] => H+ [cytoplasm] + octadecanoate (n-C18:0) [cytoplasm]

168. Lead diffusion extracellular to periplasm (PBtex)
   Lead [extracellular] <=> Lead [periplasm]

169. Lead (Pb+2) ABC transporter, periplasmatic (PBtpp)
   ATP [cytoplasm] + H2O [cytoplasm] + Lead [cytoplasm] => ADP [cytoplasm] + H+ [cytoplasm] + Lead [periplasm] + phosphate [cytoplasm]

170. Protoheme diffusion extracellular to periplasm (PHEMEtex)
   Protoheme [extracellular] <=> Protoheme [periplasm]

171. Heme transport via ABC system, periplasmatic (HEMEtipp)
   ATP [cytoplasm] + H2O [cytoplasm] + Protoheme [periplasm] => ADP [cytoplasm] + H+ [cytoplasm] + Protoheme [cytoplasm] + phosphate [cytoplasm]

172. L-phenylalanine diffusion extracellular to periplasm (PHE_Ltex)
   L-phenylalanine [extracellular] <=> L-phenylalanine [periplasm]

173. L-phenylalanine reversible transport via proton symport, periplasmatic (PHEt2rpp)
   H+ [periplasm] + L-phenylalanine [periplasm] <=> H+ [cytoplasm] + L-phenylalanine [cytoplasm]

174. Phosphate Transport In/Out via Three Na+ Symporter, periplasmatic (PIt7pp)
   3 Sodium [periplasm] + phosphate [periplasm] <=> 3 Sodium [cytoplasm] + phosphate [cytoplasm]

175. hydrogenphosphate diffusion extracellular to periplasm (PItex)
   phosphate [extracellular] <=> phosphate [periplasm]

176. (R)-Pantothenate diffusion extracellular to periplasm (PNTO_Rtex)
   (R)-Pantothenate [extracellular] <=> (R)-Pantothenate [periplasm]

177. Pantothenate transport via ECF transporter, periplasmatic (PNTOabcpp)
   ATP [cytoplasm] + H2O [cytoplasm] + (R)-Pantothenate [periplasm] => ADP [cytoplasm] + H+ [cytoplasm] + phosphate [cytoplasm] + (R)-Pantothenate [cytoplasm]

178. L-proline diffusion extracellular to periplasm (PRO_Ltex)
   L-proline [extracellular] <=> L-proline [periplasm]

179. L-proline transport via ABC system, periplasmatic (PROabcpp)
   ATP [cytoplasm] + H2O [cytoplasm] + L-proline [periplasm] => ADP [cytoplasm] + H+ [cytoplasm] + phosphate [cytoplasm] + L-proline [cytoplasm]

180. D-ribose diffusion extracellular to periplasm (RIB_Dtex)
   D-ribose [extracellular] <=> D-ribose [periplasm]

181. D-ribose transport via ABC system, periplasmatic (RIBabcpp), EC 3.6.3.17
   ATP [cytoplasm] + H2O [cytoplasm] + D-ribose [periplasm] => ADP [cytoplasm] + H+ [cytoplasm] + phosphate [cytoplasm] + D-ribose [cytoplasm]

182. D-ribose transport out via ABC system, periplasmatic (RIBABCtepp)
   ATP [cytoplasm] + H2O [cytoplasm] + D-ribose [cytoplasm] => ADP [cytoplasm] + H+ [cytoplasm] + phosphate [cytoplasm] + D-ribose [periplasm]

183. Salicin diffusion extracellular to periplasm (SALCNtex)
   Salicin [extracellular] <=> Salicin [periplasm]

184. salicin transport via PEP:Pyr PTS, periplasmatic (SALCptspp)
   Phosphoenolpyruvate [cytoplasm] + Salicin [periplasm] => Pyruvate [cytoplasm] + Salicin 6-phosphate [cytoplasm]

185. D-glucitol diffusion extracellular to periplasm (SBT_Dtex)
   D-glucitol [extracellular] <=> D-glucitol [periplasm]

186. D sorbitol transport via PEPPyr PTS, periplasmatic (SBTptspp)
   Phosphoenolpyruvate [cytoplasm] + D-glucitol [periplasm] => Pyruvate [cytoplasm] + D-Sorbitol 6-phosphate [cytoplasm]

187. L-serine diffusion extracellular to periplasm (SER_Ltex)
   L-serine [extracellular] <=> L-serine [periplasm]

188. L-serine reversible transport via proton symport, periplasmatic (SERt2rpp)
   H+ [periplasm] + L-serine [periplasm] <=> H+ [cytoplasm] + L-serine [cytoplasm]

189. Siroheme diffusion extracellular to periplasm (SHEMEtex)
   Siroheme [extracellular] <=> Siroheme [periplasm]

190. Siroheme transport via ABC system, periplasmatic (SHEMEabcpp)
   ATP [cytoplasm] + H2O [cytoplasm] + Siroheme [periplasm] => ADP [cytoplasm] + H+ [cytoplasm] + phosphate [cytoplasm] + Siroheme [cytoplasm]

191. sulfate diffusion extracellular to periplasm (SO4tex)
   sulfate [extracellular] <=> sulfate [periplasm]

192. sulfate transport via ABC system, periplasmatic (SULabcpp), EC 3.6.3.25
   ATP [cytoplasm] + H2O [cytoplasm] + sulfate [periplasm] => ADP [cytoplasm] + H+ [cytoplasm] + phosphate [cytoplasm] + sulfate [cytoplasm]

193. Spermidine diffusion extracellular to periplasm (SPMDtex)
   Spermidine [extracellular] <=> Spermidine [periplasm]

194. spermidine transport via ABC system, periplasmatic (SPMDabcpp), EC 3.6.3.31
   ATP [cytoplasm] + H2O [cytoplasm] + Spermidine [periplasm] => ADP [cytoplasm] + H+ [cytoplasm] + phosphate [cytoplasm] + Spermidine [cytoplasm]

195. Succinate diffusion extracellular to periplasm (SUCCtex)
   Succinate [extracellular] <=> Succinate [periplasm]

196. succinate transport via proton symport, periplasmatic (SUCCt2rpp)
   H+ [periplasm] + Succinate [periplasm] <=> H+ [cytoplasm] + Succinate [cytoplasm]

197. Sucrose diffusion extracellular to periplasm (SUCRtex)
   Sucrose [extracellular] <=> Sucrose [periplasm]

198. sucrose transport via PEP:Pyr PTS, periplasmatic (SUCptspp)
   Phosphoenolpyruvate [cytoplasm] + Sucrose [periplasm] => Pyruvate [cytoplasm] + Sucrose 6-phosphate [cytoplasm]

199. Thiamin diffusion extracellular to periplasm (THMtex)
   Thiamin [extracellular] <=> Thiamin [periplasm]

200. thiamine transport via ABC system, periplasmatic (THMabcpp)
   ATP [cytoplasm] + H2O [cytoplasm] + Thiamin [periplasm] => ADP [cytoplasm] + H+ [cytoplasm] + phosphate [cytoplasm] + Thiamin [cytoplasm]

201. Trehalose diffusion extracellular to periplasm (TREtex)
   Trehalose [extracellular] <=> Trehalose [periplasm]

202. trehalose transport via PEP:Pyr PTS, periplasmatic (TREptspp), EC 2.7.1.69
   Phosphoenolpyruvate [cytoplasm] + Trehalose [periplasm] => Pyruvate [cytoplasm] + alpha,alpha-Trehalose 6-phosphate [cytoplasm]

203. thiosulfate(2-) diffusion extracellular to periplasm (TSULtex)
   thiosulfate(2-) [extracellular] <=> thiosulfate(2-) [periplasm]

204. thiosulfate transport via ABC system, periplasmatic (TSULabcpp), EC 3.6.3.25
   ATP [cytoplasm] + H2O [cytoplasm] + thiosulfate(2-) [periplasm] => ADP [cytoplasm] + H+ [cytoplasm] + phosphate [cytoplasm] + thiosulfate(2-) [cytoplasm]

205. tetradecanoate (n-C14:0) diffusion extracellular to periplasm (TTDCAtex)
   tetradecanoate (n-C14:0) [extracellular] <=> tetradecanoate (n-C14:0) [periplasm]

206. Tetradecanoate transport via proton symport, periplasmatic (TTDCAt2pp)
   H+ [periplasm] + tetradecanoate (n-C14:0) [periplasm] => H+ [cytoplasm] + tetradecanoate (n-C14:0) [cytoplasm]

207. D-Turanose diffusion extracellular to periplasm (TURAN_Dtex)
   D-Turanose [extracellular] <=> D-Turanose [periplasm]

208. D-Turanose transport via ABC system, periplasmatic (TURANabcpp)
   ATP [cytoplasm] + H2O [cytoplasm] + D-Turanose [periplasm] => ADP [cytoplasm] + H+ [cytoplasm] + phosphate [cytoplasm] + D-Turanose [cytoplasm]

209. L-tyrosine diffusion extracellular to periplasm (TYR_Ltex)
   L-tyrosine [extracellular] <=> L-tyrosine [periplasm]

210. L-tyrosine reversible transport via proton symport, periplasmatic (TYRt2rpp)
   H+ [periplasm] + L-tyrosine [periplasm] <=> H+ [cytoplasm] + L-tyrosine [cytoplasm]

211. L-valine diffusion extracellular to periplasm (VAL_Ltex)
   L-valine [extracellular] <=> L-valine [periplasm]

212. L-valine transport via ABC system, periplasmatic (VALabcpp)
   ATP [cytoplasm] + H2O [cytoplasm] + L-valine [periplasm] => ADP [cytoplasm] + H+ [cytoplasm] + phosphate [cytoplasm] + L-valine [cytoplasm]

213. Zinc diffusion extracellular to periplasm (ZN2tex)
   Zinc [extracellular] <=> Zinc [periplasm]

214. zinc transport via ABC system, periplasmatic (ZNabcpp), EC 3.6.3.5
   ATP [cytoplasm] + H2O [cytoplasm] + Zinc [periplasm] => ADP [cytoplasm] + H+ [cytoplasm] + phosphate [cytoplasm] + Zinc [cytoplasm]